Organism: Alteromonas hispanica. Proteins placed by automatic annotation (unreviewed entries).

Sub-pathway: S-adenosyl-L-methionine from L-methionine
Step 1 of 1: methionine adenosyltransferase (EC 2.5.1.6). Genes: metK (GTW09_09390, A0A6L9MV90)
  L-methionine + ATP + H2O = S-adenosyl-L-methionine + phosphate + diphosphate [RHEA:21080]

Pathway: S-adenosyl-L-methionine biosynthesis (amino-acid biosynthesis) in Alteromonas hispanica.
